Organism: Pachysolen tannophilus NRRL Y-2460. Proteins placed by automatic annotation (unreviewed entries).

Member: acyl-CoA oxidase (EC 1.3.3.6). Genes: PACTADRAFT_38273 (A0A1E4U358)
  a 2,3-saturated acyl-CoA + O2 = a (2E)-enoyl-CoA + H2O2 [RHEA:38959]

Pathway: peroxisomal fatty acid beta-oxidation (lipid metabolism) in Pachysolen tannophilus NRRL Y-2460.
